Gut microbiome atlas model msp_0628: Propanoate metabolism
Organism: Muribaculaceae bacterium sp1 (metagenomic species pangenome msp_0628)
6 reactions.
The model file names no subsystems; reactions are grouped by the subsystem or pathway that their identifiers have in BiGG, VMH, KEGG or MetaCyc, so a group may be only a fragment of its pathway.

- Acetate + Acetoacetyl-CoA <=> Acetyl-CoA + Acetoacetate in the cytosol. Acetoacetyl-CoA:acetate CoA-transferase (EC 2.8.3.8), no gene assigned.
- NADH + H+ + Propanal => NAD + Optal in the cytosol. Propane-1,3-diol:NAD+ 1-oxidoreductase (EC 1.1.1.202), no gene assigned.
- CoA + 2-Oxobutyrate + 2 Oxidizedferredoxin <=> CO2 + 2 H+ + Propionyl-CoA + 2 Reducedferredoxin in the cytosol. 2-oxobutanoate:ferredoxin 2-oxidoreductase (CoA-propanoylating) (EC 1.2.7.1, 1.2.7.2), no gene assigned.
- Phosphate + H+ + Propionyl-CoA <=> CoA + Propionyl phosphate in the cytosol. acetyl-CoA:phosphate acetyltransferase (EC 2.3.1.8), no gene assigned.
- ADP + Propionyl phosphate => ATP + H+ + Propionate in the cytosol. ATP:acetate phosphotransferase (EC 2.7.2.1, 2.7.2.15), no gene assigned.
- Propionyl-CoA + Electron-transferring flavoprotein <=> Acrylyl-CoA + Reduced electron-transferring flavoprotein in the cytosol. Propanoyl-CoA:(acceptor) 2,3-oxidoreductase (EC 1.3.99.3), no gene assigned.